Organism: Candidatus Synechococcus spongiarum LMB bulk15M. Proteins placed by automatic annotation (unreviewed entries).

Sub-pathway: cob(II)yrinate a,c-diamide from sirohydrochlorin (anaerobic route)
Step 6 of 10: cobalt-precorrin-5B (C(1))-methyltransferase (EC 2.1.1.195). Genes: cbiD (BV61_02205, A0A1T1D1K1)
  Co-precorrin-5B + S-adenosyl-L-methionine = Co-precorrin-6A + S-adenosyl-L-homocysteine [RHEA:26285]

Sub-pathway: adenosylcobalamin from cob(II)yrinate a,c-diamide
Step 5 of 7: adenosylcobinamide-phosphate guanylyltransferase (EC 2.7.7.62); adenosylcobinamide kinase (EC 2.7.1.156). Genes: BV61_00810 (A0A1T1D3E0)
  adenosylcob(III)inamide phosphate + GTP + H(+) = adenosylcob(III)inamide-GDP + diphosphate [RHEA:22712]
  adenosylcob(III)inamide + GTP = adenosylcob(III)inamide phosphate + GDP + H(+) [RHEA:15765]
  adenosylcob(III)inamide + ATP = adenosylcob(III)inamide phosphate + ADP + H(+) [RHEA:15769]

Not placed at a step:
Other members. Genes: cobD (BV61_04070, A0A1T1CZ84), BV61_03780 (A0A1T1CZD2), cobQ (BV61_02750, A0A1T1D0U4), BV61_02810 (A0A1T1D0V4), BV61_02695 (A0A1T1D0V5), BV61_01500 (A0A1T1D2I3), BV61_00495 (A0A1T1D3Q9)

Pathway: adenosylcobalamin biosynthesis (cofactor biosynthesis) in Candidatus Synechococcus spongiarum LMB bulk15M.
